Organism: Sphingobacterium nematocida. Proteins placed by automatic annotation (unreviewed entries).

Sub-pathway: L-valine from pyruvate
Step 1 of 4: acetolactate synthase (EC 2.2.1.6). Genes: SAMN05660841_02392 (A0A1T5E767), SAMN05660841_02391 (A0A1T5E773)
  2 pyruvate + H(+) = (2S)-2-acetolactate + CO2 [RHEA:25249]
Step 2 of 4: ketol-acid reductoisomerase (NADP(+)) (EC 1.1.1.86); ketol-acid reductoisomerase [NAD(P)(+)] (EC 1.1.1.383). Genes: ilvC (SAMN05660841_02389, A0A1T5E7I2)
  (2R)-2,3-dihydroxy-3-methylbutanoate + NADP(+) = (2S)-2-acetolactate + NADPH + H(+) [RHEA:22068]
  (2R,3R)-2,3-dihydroxy-3-methylpentanoate + NADP(+) = (S)-2-ethyl-2-hydroxy-3-oxobutanoate + NADPH + H(+) [RHEA:13493]
Step 3 of 4: dihydroxy-acid dehydratase (EC 4.2.1.9). Genes: ilvD (SAMN05660841_02393, A0A1T5E7J7)
  (2R,3R)-2,3-dihydroxy-3-methylpentanoate = (S)-3-methyl-2-oxopentanoate + H2O [RHEA:27694]
  (2R)-2,3-dihydroxy-3-methylbutanoate = 3-methyl-2-oxobutanoate + H2O [RHEA:24809]
Step 4 of 4: branched-chain-amino-acid transaminase (EC 2.6.1.42). Genes: SAMN05660841_00544 (A0A1T5BC98)
  L-isoleucine + 2-oxoglutarate = (S)-3-methyl-2-oxopentanoate + L-glutamate [RHEA:24801]
  L-leucine + 2-oxoglutarate = 4-methyl-2-oxopentanoate + L-glutamate [RHEA:18321]
  L-valine + 2-oxoglutarate = 3-methyl-2-oxobutanoate + L-glutamate [RHEA:24813]
Step 4 of 4: branched-chain-amino-acid transaminase (EC 2.6.1.42). Genes: ilvE (SAMN05660841_02394, A0A1T5E782)
  L-isoleucine + 2-oxoglutarate = (S)-3-methyl-2-oxopentanoate + L-glutamate [RHEA:24801]
  L-valine + 2-oxoglutarate = 3-methyl-2-oxobutanoate + L-glutamate [RHEA:24813]
  L-leucine + 2-oxoglutarate = 4-methyl-2-oxopentanoate + L-glutamate [RHEA:18321]

Pathway: L-valine biosynthesis (amino-acid biosynthesis) in Sphingobacterium nematocida.
